Clusters of the STRING functional association network
Organism: Enterococcus faecium

Mixed, incl. Chaperone, and Oxidoreductase activity, acting on a sulfur group of donors: AOM14904.1, AOM14905.1, clpP, trxA_1, trxA, TrxB, TspO, clpE_1, arsC2, Gor, ahpC, ahpF, AOM15983.1, clpB, clpX_1, dnaJ, dnaK, grpE, hrcA_1, clpP_2, bsaA, AOM16617.1, CtsR, ClpC, AOM17031.1, AOM17642.1, gor, groES, groEL, AOM17478.1
Mixed, incl. YopX protein, and Protein of unknown function (DUF1140): AOM15347.1, AOM15348.1, AOM15349.1, AOM15350.1, AOM15351.1, AOM15352.1, AOM15353.1
Protein folding, and ATP-dependent Clp protease proteolytic subunit: clpP, clpE_1, AOM15983.1, clpB, clpX_1, dnaJ, dnaK, grpE, hrcA_1, clpP_2, groES, groEL
Mostly uncharacterized, incl. Primosome complex, and YopX protein: AOM15341.1, ArpU, AOM16234.1, AOM16235.1, yopX_2, AOM16237.1, AOM16238.1, AOM16239.1, AOM16240.1, AOM16241.1, AOM16242.1, AOM16243.1, AOM16244.1, AOM16245.1, AOM16246.1, AOM16247.1, AOM17608.1, ltrA, AOM17254.1
Mostly uncharacterized, incl. Putative HNHc nuclease, and Protein of unknown function (DUF1140): AOM16234.1, AOM16235.1, AOM16237.1, AOM16238.1, AOM16239.1, AOM16240.1, AOM16241.1, AOM16242.1, AOM16243.1, AOM16244.1, AOM16245.1, AOM16246.1
Mostly uncharacterized, incl. Protein of unknown function (DUF1140): AOM16234.1, AOM16235.1, AOM16237.1, AOM16238.1, AOM16239.1, AOM16240.1, AOM16241.1
Protein folding chaperone, and Stress response: dnaJ, dnaK, grpE, hrcA_1, groES, groEL
Mixed, incl. Putative HNHc nuclease, and Primosome complex: AOM16242.1, AOM16243.1, AOM16244.1, AOM16245.1, AOM16246.1
Mostly uncharacterized, incl. DDE transposase sub-family, and DDE transposase retroviral integrase sub-family: AOM14819.1, AOM14860.1, AOM14861.1, AOM14862.1, AOM14863.1, AOM14864.1, AOM14865.1, AOM14978.1, AOM14980.1, AOM14981.1, AOM15518.1, AOM15519.1, AOM15520.1, AOM15521.1, licR_1, AOM15523.1, AOM15525.1, AOM15526.1, AOM15527.1, AOM15528.1, AOM15529.1, selA_3, AOM15531.1, AOM16164.1, AOM16165.1, AOM16166.1, AOM17243.1, AOM17244.1, AOM17245.1, AOM17246.1, AOM17247.1, AOM17248.1, AOM17386.1
Mixed, incl. DDE transposase sub-family, and DDE transposase retroviral integrase sub-family: AOM14819.1, AOM14860.1, AOM14861.1, AOM14862.1, AOM14863.1, AOM14864.1, AOM14865.1, AOM14978.1, AOM14980.1, AOM14981.1, AOM16164.1, AOM16165.1, AOM16166.1, AOM17243.1, AOM17244.1, AOM17245.1, AOM17246.1, AOM17247.1, AOM17248.1, AOM17386.1
Mixed, incl. DDE transposase sub-family, and Peptidase family M23: AOM14819.1, AOM14860.1, AOM14861.1, AOM14862.1, AOM14863.1, AOM14864.1, AOM14865.1, AOM14978.1, AOM14980.1, AOM14981.1, AOM17386.1
Peptidase family M23, and Coiled coil: AOM14860.1, AOM14861.1, AOM14862.1, AOM14863.1, AOM14864.1
DDE transposase sub-family, and Histidinol-phosphatase activity: AOM14819.1, AOM14978.1, AOM14980.1, AOM14981.1, AOM17386.1
Mixed, incl. Phage integrase, N-terminal SAM-like domain, and Ami_2: AOM17243.1, AOM17244.1, AOM17245.1, AOM17246.1, AOM17247.1, AOM17248.1
Mixed, incl. PRD domain superfamily, and selenocysteinyl-tRNA(Sec) biosynthetic process: AOM15518.1, AOM15519.1, AOM15520.1, AOM15521.1, licR_1, AOM15523.1, AOM15525.1, AOM15526.1, AOM15527.1, AOM15528.1, AOM15529.1, selA_3, AOM15531.1
Mixed, incl. selenocysteinyl-tRNA(Sec) biosynthetic process, and Deacetylase activity: AOM15525.1, AOM15527.1, AOM15528.1, AOM15529.1, selA_3, AOM15531.1
DNA integration, and Transposase activity: AOM14751.1, AOM14752.1, AOM14820.1, AOM14821.1, AOM14822.1, AOM14823.1, AOM14824.1, AOM14832.1, AOM14899.1, AOM14900.1, AOM14901.1, AOM14902.1, AOM14903.1, AOM14924.1, AOM14925.1, AOM14926.1, AOM14927.1, AOM14928.1, AOM14929.1, AOM14930.1, AOM14931.1, AOM14932.1, AOM14933.1, AOM14936.1, AOM14937.1, AOM14948.1, AOM14949.1, AOM14950.1, AOM14984.1, AOM14996.1, AOM14997.1, AOM15386.1, AOM15387.1, AOM15504.1, AOM15505.1, AOM15506.1, AOM16206.1, AOM16207.1, AOM16697.1, AOM16698.1, AOM17551.1, AOM17552.1, AOM17553.1
Mixed, incl. DDE transposase sub-family, and Transposase: AOM14751.1, AOM14752.1, AOM14902.1, AOM14903.1, AOM14924.1, AOM14925.1, AOM14926.1, AOM14927.1, AOM14928.1, AOM14929.1, AOM14930.1, AOM14931.1, AOM14932.1, AOM14933.1, AOM14936.1, AOM14937.1, AOM14948.1, AOM14949.1, AOM14950.1, AOM14984.1, AOM14996.1, AOM14997.1, AOM15386.1, AOM15387.1, AOM16206.1, AOM16207.1, AOM16697.1, AOM16698.1, AOM17551.1, AOM17552.1, AOM17553.1
Mixed, incl. DDE transposase sub-family, and Transposase: AOM14751.1, AOM14752.1, AOM14902.1, AOM14903.1, AOM14936.1, AOM14937.1, AOM14948.1, AOM14949.1, AOM14950.1, AOM14984.1, AOM14996.1, AOM14997.1, AOM15386.1, AOM15387.1, AOM16206.1, AOM16207.1, AOM16697.1, AOM16698.1, AOM17551.1, AOM17552.1, AOM17553.1
Mixed, incl. DDE transposase sub-family, and Transposase: AOM14751.1, AOM14752.1, AOM14984.1, AOM14996.1, AOM14997.1, AOM15386.1, AOM15387.1, AOM16206.1, AOM16207.1, AOM17551.1, AOM17552.1, AOM17553.1
Transposase, and DDE transposase sub-family: AOM14751.1, AOM14752.1, AOM14984.1, AOM14996.1, AOM14997.1
Mixed, incl. Transposase IS3/IS911family, and Integrase, catalytic core: AOM14902.1, AOM14903.1, AOM14936.1, AOM14937.1, AOM16697.1, AOM16698.1
Mixed, incl. Glycoside hydrolase superfamily, and DNA integration: AOM14924.1, AOM14925.1, AOM14926.1, AOM14927.1, AOM14928.1, AOM14929.1, AOM14930.1
Mixed, incl. DDE transposase retroviral integrase sub-family, and Transposition: AOM14820.1, AOM14821.1, AOM14822.1, AOM14823.1, AOM14824.1, AOM14832.1, AOM14899.1, AOM14900.1, AOM14901.1, AOM15504.1, AOM15505.1, AOM15506.1
DDE transposase retroviral integrase sub-family, and Transposition: AOM14824.1, AOM14832.1, AOM14899.1, AOM14900.1, AOM14901.1
Mixed, incl. Helix-turn-helix domain, and HTH-like domain: AOM14742.1, AOM14743.1, AOM14808.1, AOM14809.1, AOM15017.1, AOM15018.1, AOM15260.1, AOM15261.1, AOM15262.1, AOM15263.1, AOM15295.1, AOM15296.1, AOM15297.1, AOM15298.1, AOM15299.1, AOM15388.1, gbpA, AOM16205.1, AOM16558.1, AOM16715.1, AOM16716.1, AOM16717.1, yaiI, AOM16817.1, AOM16818.1, ydjZ_2, AOM16820.1, AOM16821.1, AOM17238.1, yheI_1, AOM17240.1, AOM17241.1, AOM17242.1
Mixed, incl. Helix-turn-helix domain, and HTH-like domain: AOM14742.1, AOM14743.1, AOM14808.1, AOM14809.1, AOM15017.1, AOM15018.1, AOM15260.1, AOM15261.1, AOM15262.1, AOM15263.1, AOM15295.1, AOM15296.1, AOM15297.1, AOM15298.1, AOM15299.1, AOM15388.1, gbpA, AOM16205.1, AOM16558.1, AOM16715.1, AOM16716.1, AOM16717.1, AOM17238.1, yheI_1, AOM17240.1, AOM17241.1, AOM17242.1
Mixed, incl. Helix-turn-helix domain, and HTH-like domain: AOM14742.1, AOM14743.1, AOM14808.1, AOM14809.1, AOM15017.1, AOM15018.1, AOM15260.1, AOM15261.1, AOM15262.1, AOM15263.1, AOM15388.1, AOM16205.1, AOM16558.1, AOM16715.1, AOM16716.1, AOM16717.1, AOM17238.1, yheI_1, AOM17240.1, AOM17241.1, AOM17242.1
Mixed, incl. DDE transposase retroviral integrase sub-family, and Transposase: AOM14742.1, AOM14743.1, AOM14808.1, AOM14809.1, AOM15017.1, AOM15018.1, AOM15388.1, AOM16205.1, AOM16558.1, AOM16715.1, AOM16716.1, AOM16717.1
Mixed, incl. DDE transposase retroviral integrase sub-family, and Helix-turn-helix domain: AOM14742.1, AOM14743.1, AOM15017.1, AOM15018.1, AOM15388.1, AOM16205.1, AOM16558.1
Type 1 protein exporter, and Tetracyclin repressor-like, C-terminal domain superfamily: AOM17238.1, yheI_1, AOM17240.1, AOM17241.1, AOM17242.1
Mixed, incl. Copper ion binding, and Transposase: AOM15295.1, AOM15296.1, AOM15297.1, AOM15298.1, gbpA
Mixed, incl. Transmembrane protein TMEM64, and Negative regulation of sporulation: yaiI, AOM16817.1, AOM16818.1, ydjZ_2, AOM16820.1, AOM16821.1
Mixed, incl. Potassium channel activity, and FeS cluster biogenesis: AOM15025.1, AOM15026.1, AOM16841.1, AOM16991.1, HemH, AOM16993.1
Mixed, incl. DDE transposase retroviral integrase sub-family, and Aminopeptidase activity: AOM14817.1, AOM14818.1, AOM15056.1, AOM15285.1, AOM17571.1, AOM15286.1, AOM15287.1, AOM15288.1, AOM15289.1, AOM15290.1, AOM15291.1, AOM15292.1, AOM15308.1, AOM15507.1, AOM16077.1, AOM16358.1, AOM16384.1, AOM16385.1, AOM16708.1, AOM16709.1, AOM17085.1, AOM17086.1, AOM17087.1, AOM17403.1
Mixed, incl. DDE transposase retroviral integrase sub-family, and NusG domain II: AOM15056.1, AOM15308.1, AOM16077.1, AOM16358.1, AOM16708.1, AOM16709.1, AOM17085.1, AOM17086.1, AOM17087.1, AOM17403.1
NusG domain II, and DNA integration: AOM16358.1, AOM17085.1, AOM17086.1, AOM17087.1, AOM17403.1
Oxidoreductase activity, acting on a sulfur group of donors, and Glutathione peroxidase activity: AOM14904.1, AOM14905.1, trxA, TrxB, arsC2, Gor, ahpC, ahpF, bsaA, AOM16617.1, gor, AOM17478.1
Mostly uncharacterized, incl. Antibiotic metabolic process, and AAA domain (dynein-related subfamily): AOM15285.1, AOM17571.1, AOM15286.1, AOM15287.1, AOM15288.1, AOM15289.1, AOM15290.1, AOM15291.1, AOM15292.1, AOM15507.1, AOM16384.1, AOM16385.1
AAA domain (dynein-related subfamily), and Aminopeptidase activity: AOM17571.1, AOM15287.1, AOM15288.1, AOM15289.1, AOM15290.1
